Riboflavin biosynthesis in Sulfurospirillum barnesii SES-3

Class: Cofactor biosynthesis. Proteins placed by automatic annotation (unreviewed entries).

Sub-pathway: 2-hydroxy-3-oxobutyl phosphate from D-ribulose 5-phosphate
Step 1 of 1: 3,4-dihydroxy-2-butanone-4-phosphate synthase (EC 4.1.99.12). Genes: ribB (Sulba_0303, I3XUK5), ribB (Sulba_0980, I3XWF5)
  D-ribulose 5-phosphate = (2S)-2-hydroxy-3-oxobutyl phosphate + formate + H(+) [RHEA:18457]

Sub-pathway: 5-amino-6-(D-ribitylamino)uracil from GTP
Step 1 of 4: GTP cyclohydrolase II (EC 3.5.4.25). Genes: ribA (Sulba_0425, I3XUW9)
  GTP + 4 H2O = 2,5-diamino-6-hydroxy-4-(5-phosphoribosylamino)-pyrimidine + formate + 2 phosphate + 3 H(+) [RHEA:23704]

Sub-pathway: riboflavin from 2-hydroxy-3-oxobutyl phosphate and 5-amino-6-(D-ribitylamino)uracil
Step 1 of 2: 6,7-dimethyl-8-ribityllumazine synthase (EC 2.5.1.78). Genes: ribH (Sulba_1833, I3XYT9)
  (2S)-2-hydroxy-3-oxobutyl phosphate + 5-amino-6-(D-ribitylamino)uracil = 6,7-dimethyl-8-(1-D-ribityl)lumazine + phosphate + 2 H2O + H(+) [RHEA:26152]

Not placed at a step:
Other members. Genes: Sulba_0269 (I3XUH2)
